Glycerol degradation via glycerol kinase pathway in Vibrio furnissii

Class: Polyol metabolism. Proteins placed by automatic annotation (unreviewed entries).

Sub-pathway: sn-glycerol 3-phosphate from glycerol
Step 1 of 1: glycerol kinase (EC 2.7.1.30). Genes: glpK (AMR76_06190, A0A0Q2R3B6)
  glycerol + ATP = sn-glycerol 3-phosphate + ADP + H(+) [RHEA:21644]

Sub-pathway: glycerone phosphate from sn-glycerol 3-phosphate (anaerobic route)
Step 1 of 1: glycerol-3-phosphate dehydrogenase (EC 1.1.5.3). Genes: AMR76_06200 (A0A0Q2N488), glpB (AMR76_06205, A0A0Q2V1P1)
  a quinone + sn-glycerol 3-phosphate = dihydroxyacetone phosphate + a quinol [RHEA:18977]
